Arginine and proline metabolism - Lacticaseibacillus rhamnosus GG
KEGG pathway lrh00330
Organism: Lacticaseibacillus rhamnosus GG (Prokaryotes > Bacteria > Bacilli > Lacticaseibacillus)
Genes are placed on KEGG's reference pathway by orthology. The organism may not use every step.
Class: Metabolism > Amino acid metabolism

Proline biosynthesis, glutamate => proline (module M00015, complete in this genome):
1) L-Glutamate => L-Glutamyl 5-phosphate. ATP + L-Glutamate <=> ADP + L-Glutamyl 5-phosphate (R00239, EC 2.7.2.11). Catalysed by glutamate 5-kinase: proB (LGG_02366).
2) L-Glutamyl 5-phosphate => L-Glutamate 5-semialdehyde. L-Glutamate 5-semialdehyde + Orthophosphate + NADP+ <=> L-Glutamyl 5-phosphate + NADPH + H+ (R03313, EC 1.2.1.41). Catalysed by glutamate-5-semialdehyde dehydrogenase: proA (LGG_02365).
3) L-Glutamate 5-semialdehyde <=> (S)-1-Pyrroline-5-carboxylate. L-Glutamate 5-semialdehyde <=> (S)-1-Pyrroline-5-carboxylate + H2O (R03314). Non-enzymatic.
4) (S)-1-Pyrroline-5-carboxylate <=> L-Proline. L-Proline + NADP+ <=> (S)-1-Pyrroline-5-carboxylate + NADPH + H+ (R01251, EC 1.5.1.2). Catalysed by pyrroline-5-carboxylate reductase: proC (LGG_01863).

Further reactions:
(S)-1-Pyrroline-5-carboxylate <=> L-Proline. L-Proline + NAD+ <=> (S)-1-Pyrroline-5-carboxylate + NADH + H+ (R01248, EC 1.5.1.2). Catalysed by pyrroline-5-carboxylate reductase: proC.
L-Ornithine => Putrescine. L-Ornithine <=> Putrescine + CO2 (R00670, EC 4.1.1.17). Catalysed by ornithine decarboxylase: speF (LGG_01698).
4-Guanidinobutanamide => 4-Guanidinobutanoate. 4-Guanidinobutanamide + H2O <=> 4-Guanidinobutanoate + Ammonia (R03180, EC 3.5.1.4). Catalysed by amidase: amiC (LGG_02292).
L-1-Pyrroline-3-hydroxy-5-carboxylate => Hydroxyproline. Hydroxyproline + NAD+ <=> L-1-Pyrroline-3-hydroxy-5-carboxylate + NADH + H+ (R03291, EC 1.5.1.2). Catalysed by pyrroline-5-carboxylate reductase: proC.
L-1-Pyrroline-3-hydroxy-5-carboxylate => Hydroxyproline. Hydroxyproline + NADP+ <=> L-1-Pyrroline-3-hydroxy-5-carboxylate + NADPH + H+ (R03293, EC 1.5.1.2). Catalysed by pyrroline-5-carboxylate reductase: proC.
Peptide => L-Proline. Peptide + H2O <=> L-Proline + Peptide (R00135, EC 3.4.11.5). Catalysed by proline iminopeptidase: pepR (LGG_00736), pepR (LGG_01979), pepIP (LGG_02587).

Modules complete in this genome:
Proline biosynthesis, glutamate => proline (M00015)
